Organism: Aspergillus mulundensis. Proteins placed by automatic annotation (unreviewed entries).

Member: glycine hydroxymethyltransferase (EC 2.1.2.1). Genes: DSM5745_03420 (A0A3D8SLU6), DSM5745_02643 (A0A3D8SYL9)
  (6R)-5,10-methylene-5,6,7,8-tetrahydrofolate + glycine + H2O = (6S)-5,6,7,8-tetrahydrofolate + L-serine [RHEA:15481]
Other members. Genes: DSM5745_03365 (A0A3D8SK92), DSM5745_02589 (A0A3D8SX11), DSM5745_00438 (A0A3D8T3I2)

Pathway: tetrahydrofolate interconversion (one-carbon metabolism) in Aspergillus mulundensis.
